Pathway: Phenylalanine metabolism - Cupriavidus campinensis
KEGG pathway ccam00360
Organism: Cupriavidus campinensis (Prokaryotes > Bacteria > Betaproteobacteria > Cupriavidus)
Genes are placed on KEGG's reference pathway by orthology. The organism may not use every step.
Class: Metabolism > Amino acid metabolism

## Phenylacetate degradation, phenylaxetate => acetyl-CoA/succinyl-CoA (module M00878, partly present)
(1) Phenylacetic acid => Phenylacetyl-CoA. ATP + Phenylacetic acid + CoA <=> AMP + Diphosphate + Phenylacetyl-CoA (R02539, EC 6.2.1.30). Catalysed by phenylacetate-CoA ligase: paaF (M5D45_14915).
(2) Phenylacetyl-CoA => 2-(1,2-Epoxy-1,2-dihydrophenyl)acetyl-CoA. Phenylacetyl-CoA + Oxygen + NADPH + H+ <=> 2-(1,2-Epoxy-1,2-dihydrophenyl)acetyl-CoA + H2O + NADP+ (R09838, EC 1.14.13.149). Catalysed by ring-1,2-phenylacetyl-CoA epoxidase subunit PaaA: paaA (M5D45_16265); ring-1,2-phenylacetyl-CoA epoxidase subunit PaaB: paaB (M5D45_16270); ring-1,2-phenylacetyl-CoA epoxidase subunit PaaD: paaJ (M5D45_16280); ring-1,2-phenylacetyl-CoA epoxidase subunit PaaE: paaK (M5D45_16285).
(3) 2-(1,2-Epoxy-1,2-dihydrophenyl)acetyl-CoA <=> 2-Oxepin-2(3H)-ylideneacetyl-CoA (R09837, EC 5.3.3.18). Catalysed by 2-(1,2-epoxy-1,2-dihydrophenyl)acetyl-CoA isomerase: paaG (M5D45_14905).
(4) 2-Oxepin-2(3H)-ylideneacetyl-CoA => 3-Oxo-5,6-dehydrosuberyl-CoA semialdehyde. Reaction R09836. No gene is listed for this step.
(5) 3-Oxo-5,6-dehydrosuberyl-CoA semialdehyde => 3-Oxo-5,6-dehydrosuberyl-CoA. Reaction R09820. No gene is listed for this step.
(6) 3-Oxo-5,6-dehydrosuberyl-CoA => 5-Carboxy-2-pentenoyl-CoA. 3-Oxo-5,6-dehydrosuberyl-CoA + CoA <=> 5-Carboxy-2-pentenoyl-CoA + Acetyl-CoA (R09839, EC 2.3.1.223). Catalysed by 2-(1,2-epoxy-1,2-dihydrophenyl)acetyl-CoA isomerase: paaG.
(7) 5-Carboxy-2-pentenoyl-CoA => (3S)-3-Hydroxyadipyl-CoA. 5-Carboxy-2-pentenoyl-CoA + H2O <=> (3S)-3-Hydroxyadipyl-CoA (R06942, EC 4.2.1.17). Catalysed by enoyl-CoA hydratase: M5D45_14875.
(8) (3S)-3-Hydroxyadipyl-CoA => 3-Oxoadipyl-CoA. (3S)-3-Hydroxyadipyl-CoA + NAD+ <=> 3-Oxoadipyl-CoA + NADH + H+ (R06941, EC 1.1.1.157). Catalysed by 3-hydroxybutyryl-CoA dehydrogenase: M5D45_01220, M5D45_04835.
(9) 3-Oxoadipyl-CoA => Succinyl-CoA. Reaction R00829. No gene is listed for this step.

## Further reactions
* trans-3-Hydroxycinnamate => trans-2,3-Dihydroxycinnamate. trans-3-Hydroxycinnamate + Oxygen + NADH + H+ <=> trans-2,3-Dihydroxycinnamate + H2O + NAD+ (R06787, EC 1.14.13.127). Catalysed by 3-(3-hydroxy-phenyl)propionate hydroxylase: M5D45_01800.
* 3-(3-Hydroxyphenyl)propanoic acid => 3-(2,3-Dihydroxyphenyl)propanoate. 3-(3-Hydroxyphenyl)propanoic acid + Oxygen + NADH + H+ <=> 3-(2,3-Dihydroxyphenyl)propanoate + H2O + NAD+ (R06786, EC 1.14.13.127). Catalysed by 3-(3-hydroxy-phenyl)propionate hydroxylase: M5D45_01800.
* Phenylacetyl-CoA => Phenylacetic acid. Phenylacetyl-CoA + H2O <=> Phenylacetic acid + CoA (R09840, EC 3.1.2.-). Catalysed by acyl-CoA thioesterase: paaI (M5D45_14910).
* Phenyllactate <=> Phenylpyruvate. Phenyllactate + NAD+ <=> Phenylpyruvate + NADH + H+ (R01370, EC 1.1.1.237). Catalysed by hydroxycarboxylate dehydrogenase B: M5D45_08140.
* Phenylpyruvate <=> L-Phenylalanine. L-Phenylalanine + 2-Oxoglutarate <=> Phenylpyruvate + L-Glutamate (R00694, EC 2.6.1.1, 2.6.1.57, 2.6.1.9). Catalysed by aspartate aminotransferase: M5D45_20160; histidinol-phosphate aminotransferase: hisC (M5D45_03565), hisC (M5D45_15370); aromatic-amino-acid transaminase: M5D45_05045, M5D45_26050.
* D-Phenylalanine => Phenylpyruvate. D-Phenylalanine + H2O + Quinone <=> Phenylpyruvate + Ammonia + Hydroquinone (R01374, EC 1.4.5.1). Catalysed by D-amino-acid dehydrogenase: M5D45_03470, M5D45_03690, M5D45_07030, M5D45_27725.
* Phenylpyruvate => 2-Hydroxyphenylacetate. Phenylpyruvate + Oxygen <=> 2-Hydroxyphenylacetate + CO2 (R01372, EC 1.13.11.27). Catalysed by 4-hydroxyphenylpyruvate dioxygenase: hppD (M5D45_26040).
* D-Phenylalanine <=> Phenylpyruvate. D-Phenylalanine + 2-Oxoglutarate <=> Phenylpyruvate + D-Glutamate (R01582, EC 2.6.1.21). Catalysed by D-alanine transaminase: M5D45_11000.
* 2-Phenylacetamide => Phenylacetic acid. 2-Phenylacetamide + H2O <=> Phenylacetic acid + Ammonia (R02540, EC 3.5.1.4). Catalysed by amidase: M5D45_02705, M5D45_06400, M5D45_07830, M5D45_20545, M5D45_24485.
* L-Phenylalanine => L-Tyrosine. Tetrahydrobiopterin + L-Phenylalanine + Oxygen <=> Dihydrobiopterin + L-Tyrosine + H2O (R01795, EC 1.14.16.1). Catalysed by phenylalanine-4-hydroxylase: phhA (M5D45_17300).
* Phenyllactate <=> Phenylpyruvate. Phenyllactate + NADP+ <=> Phenylpyruvate + NADPH + H+ (R01371, EC 1.1.1.237). Catalysed by hydroxycarboxylate dehydrogenase B: M5D45_08140.

## Compounds on the reference map, across all species
Pyruvate; Acetyl-CoA; Succinate; L-Phenylalanine; L-Tyrosine; Acetaldehyde; Succinyl-CoA; Fumarate; Phenylpyruvate; trans-Cinnamate; Benzoyl-CoA; Phenylacetyl-CoA; 2-Hydroxy-2,4-pentadienoate; Phenylacetaldehyde; 4-Hydroxyphenylacetate; 3-(2-Hydroxyphenyl)propanoate; trans-2-Hydroxycinnamate; alpha-Oxo-benzeneacetic acid; 3-Oxoadipyl-CoA; D-Phenylalanine; 2-Phenylacetamide; 2-Hydroxy-3-phenylpropenoate; N-Acetyl-L-phenylalanine; 4-Hydroxy-2-oxopentanoate; 3-(2,3-Dihydroxyphenyl)propanoate; Phenylacetylglutamine; 2-Hydroxy-6-oxonona-2,4-diene-1,9-dioate; Phenethylamine; 3-Hydroxyphenylacetate; Phenylacetylglycine; Phenyllactate; Phenylpropanoate; 2-Hydroxyphenylacetate; Phenylethyl alcohol; 2,6-Dihydroxyphenylacetate; Phenylacetic acid; 3-(3-Hydroxyphenyl)propanoic acid; cis-3-(Carboxy-ethyl)-3,5-cyclo-hexadiene-1,2-diol; trans-3-Hydroxycinnamate; cis-3-(3-Carboxyethenyl)-3,5-cyclohexadiene-1,2-diol; trans-2,3-Dihydroxycinnamate; 2-Hydroxy-6-ketononatrienedioate; 5-Carboxy-2-pentenoyl-CoA; (3S)-3-Hydroxyadipyl-CoA; Phenylglyoxylyl-CoA; 3-Oxo-5,6-dehydrosuberyl-CoA; 3-Oxo-5,6-dehydrosuberyl-CoA semialdehyde; 2-Oxepin-2(3H)-ylideneacetyl-CoA; 2-(1,2-Epoxy-1,2-dihydrophenyl)acetyl-CoA

## Related pathways
* Glycolysis / Gluconeogenesis; Citrate cycle (TCA cycle); Tyrosine metabolism; Benzoate degradation; Phenylalanine, tyrosine and tryptophan biosynthesis; Styrene degradation
